L-methionine biosynthesis via de novo pathway in Umbelopsis isabellina

Class: Amino-acid biosynthesis. Proteins placed by automatic annotation (unreviewed entries).

Sub-pathway: L-homoserine from L-aspartate
Step 3 of 3: homoserine dehydrogenase (EC 1.1.1.3). Genes: INT43_005174 (A0A8H7UBR5)
  L-homoserine + NADP(+) = L-aspartate 4-semialdehyde + NADPH + H(+) [RHEA:15761]

Sub-pathway: L-methionine from L-homocysteine (MetH route)
Step 1 of 1: methionine synthase (EC 2.1.1.13). Genes: INT43_004770 (A0A8H7PE36)
  (6S)-5-methyl-5,6,7,8-tetrahydrofolate + L-homocysteine = (6S)-5,6,7,8-tetrahydrofolate + L-methionine [RHEA:11172]

Not placed at a step:
Other members. Genes: INT43_006241 (A0A8H7PZD2)
